Organism: Oryza sativa Japonica Group
Source: MapMan bin assignment (MapMan store resource 541)

Genes assigned to this bin (4):
- LOC4337593 (receptor-like cytoplasmic kinase 176)
- LOC4332405 (receptor-like cytoplasmic kinase 176)
- LOC4326402 (receptor-like cytoplasmic kinase 176)
- LOC4334605 (receptor-like cytoplasmic kinase 176)

MapMan bin: External stimuli response > pathogen > pattern-triggered immunity (PTI) network > bacterial elicitor response > FLS2-BAK1 flagellin receptor complex > dynamically associated protein kinase (BIK1)
Identifier: 26.9.1.1.1.3
Parent bin: External stimuli response > pathogen > pattern-triggered immunity (PTI) network > bacterial elicitor response > FLS2-BAK1 flagellin receptor complex
